Organism: Candidozyma pseudohaemuli. Proteins placed by automatic annotation (unreviewed entries).

Sub-pathway: 5-aminolevulinate from glycine
Step 1 of 1: 5-aminolevulinate synthase (EC 2.3.1.37). Genes: C7M61_001022 (A0A2P7YZE8)
  succinyl-CoA + glycine + H(+) = 5-aminolevulinate + CO2 + CoA [RHEA:12921]

Sub-pathway: coproporphyrinogen-III from 5-aminolevulinate
Step 1 of 4: porphobilinogen synthase (EC 4.2.1.24). Genes: C7M61_002831 (A0A2P7YQN2)
  2 5-aminolevulinate = porphobilinogen + 2 H2O + H(+) [RHEA:24064]
Step 4 of 4: uroporphyrinogen decarboxylase (EC 4.1.1.37). Genes: C7M61_005206 (A0A2P7YCP9)
  uroporphyrinogen III + 4 H(+) = coproporphyrinogen III + 4 CO2 [RHEA:19865]
  uroporphyrinogen I + 4 H(+) = coproporphyrinogen I + 4 CO2 [RHEA:31239]

Sub-pathway: protoporphyrin-IX from protoporphyrinogen-IX
Step 1 of 1: protoporphyrinogen oxidase (EC 1.3.3.4). Genes: C7M61_001489 (A0A2P7YUP9)
  protoporphyrinogen IX + 3 O2 = protoporphyrin IX + 3 H2O2 [RHEA:25576]

Not placed at a step:
Other members. Genes: C7M61_004542 (A0A2P7YHR7), C7M61_003301 (A0A2P7YNR1), C7M61_002459 (A0A2P7YRE0)

Pathway: protoporphyrin-IX biosynthesis (porphyrin-containing compound metabolism) in Candidozyma pseudohaemuli.
